Organism: Levilactobacillus brevis ATCC 367. Proteins placed by automatic annotation (unreviewed entries).

Sub-pathway: D-fructose 6-phosphate from N-acetylneuraminate
Step 5 of 5: glucosamine-6-phosphate deaminase (EC 3.5.99.6). Genes: nagB (LVIS_0689, Q03SJ0)
  alpha-D-glucosamine 6-phosphate + H2O = beta-D-fructose 6-phosphate + NH4(+) [RHEA:12172]

Pathway: N-acetylneuraminate degradation (amino-sugar metabolism) in Levilactobacillus brevis ATCC 367.
